Pathway: Galactose metabolism - Limosilactobacillus frumenti
KEGG pathway lfn00052
Organism: Limosilactobacillus frumenti (Prokaryotes > Bacteria > Bacilli > Limosilactobacillus)
Derived from the reference map by orthology, which does not show that the pathway is active here.
Class: Metabolism > Carbohydrate metabolism

## Galactose degradation, Leloir pathway, galactose => alpha-D-glucose-1P (module M00632, complete in this genome)
1. D-Galactose <=> alpha-D-Galactose (R10619, EC 5.1.3.3). Catalysed by aldose 1-epimerase: LF145_07355.
2. alpha-D-Galactose => alpha-D-Galactose 1-phosphate. ATP + alpha-D-Galactose <=> ADP + alpha-D-Galactose 1-phosphate (R01092, EC 2.7.1.6). Catalysed by galactokinase: LF145_08150.
3. alpha-D-Galactose 1-phosphate + UDP-glucose <=> UDP-alpha-D-galactose + D-Glucose 1-phosphate. UDP-glucose + alpha-D-Galactose 1-phosphate <=> D-Glucose 1-phosphate + UDP-alpha-D-galactose (R00955, EC 2.7.7.12). Catalysed by UDPglucose--hexose-1-phosphate uridylyltransferase: LF145_08145.
4. UDP-alpha-D-galactose <=> UDP-glucose. UDP-glucose <=> UDP-alpha-D-galactose (R00291, EC 5.1.3.2). Catalysed by UDP-glucose 4-epimerase: galE (LF145_01825).

## Further reactions
* UDP-alpha-D-galactose <=> UDP-alpha-D-galactofuranose (R00505, EC 5.4.99.9). Catalysed by UDP-galactopyranose mutase: glf (LF145_06375).
* D-Galactonate => 2-Dehydro-3-deoxy-D-galactonate. D-Galactonate <=> 2-Dehydro-3-deoxy-D-galactonate + H2O (R03033, EC 4.2.1.6). Catalysed by galactonate dehydratase: LF145_04120.
* Galactitol => Galactitol 1-phosphate. Galactitol + Protein N(pi)-phospho-L-histidine <=> Galactitol 1-phosphate + Protein histidine (R05570, EC 2.7.1.200). Catalysed by galactitol PTS system EIIC component: LF145_08520.
* Lactose => alpha-D-Glucose + D-Galactose. Lactose + H2O <=> alpha-D-Glucose + D-Galactose (R01678, EC 3.2.1.23). Catalysed by beta-galactosidase: LF145_01550, LF145_01555.
* alpha-D-Glucose <=> alpha-D-Glucose 6-phosphate. ATP + alpha-D-Glucose <=> ADP + alpha-D-Glucose 6-phosphate (R01786, EC 2.7.1.2). Catalysed by glucokinase: LF145_05475.
* Galactan => D-Galactose. Galactan + H2O <=> D-Galactose + Galactan (R01105, EC 3.2.1.23). Catalysed by beta-galactosidase: LF145_01550, LF145_01555.
* alpha-D-Galactosyl-(1->3)-1D-myo-inositol <=> D-Galactose + myo-Inositol. alpha-D-Galactosyl-(1->3)-1D-myo-inositol + H2O <=> myo-Inositol + D-Galactose (R01194, EC 3.2.1.22). Catalysed by alpha-galactosidase: LF145_01075.
* Raffinose => Sucrose. Raffinose + H2O <=> D-Galactose + Sucrose (R01103, EC 3.2.1.22). Catalysed by alpha-galactosidase: LF145_01075.
* Melibiose => D-Galactose + D-Glucose. Melibiose + H2O <=> D-Galactose + D-Glucose (R01101, EC 3.2.1.22). Catalysed by alpha-galactosidase: LF145_01075.
* Stachyose => D-Galactose + Raffinose. Stachyose + H2O <=> Raffinose + D-Galactose (R03634, EC 3.2.1.22). Catalysed by alpha-galactosidase: LF145_01075.
* D-Gal alpha 1->6D-Gal alpha 1->6D-Glucose => Melibiose + D-Galactose. D-Gal alpha 1->6D-Gal alpha 1->6D-Glucose + H2O <=> D-Galactose + Melibiose (R05549, EC 3.2.1.22). Catalysed by alpha-galactosidase: LF145_01075.
* D-Glucose 1-phosphate <=> UDP-glucose. UTP + D-Glucose 1-phosphate <=> Diphosphate + UDP-glucose (R00289, EC 2.7.7.9). Catalysed by UTP--glucose-1-phosphate uridylyltransferase: galU (LF145_01945).
* D-Glucose 1-phosphate <=> alpha-D-Glucose 6-phosphate (R00959, EC 5.4.2.2). Catalysed by phosphoglucomutase: LF145_01955.
* 3-beta-D-Galactosyl-sn-glycerol <=> Glycerol + D-Galactose. 3-beta-D-Galactosyl-sn-glycerol + H2O <=> D-Galactose + Glycerol (R01104, EC 3.2.1.22). Catalysed by alpha-galactosidase: LF145_01075.
* Epimelibiose <=> D-Mannose + D-Galactose. Epimelibiose + H2O <=> D-Mannose + D-Galactose (R01329, EC 3.2.1.22). Catalysed by alpha-galactosidase: LF145_01075.
* Melibiitol <=> D-Sorbitol + D-Galactose. Melibiitol + H2O <=> D-Sorbitol + D-Galactose (R02926, EC 3.2.1.22). Catalysed by alpha-galactosidase: LF145_01075.

## Modules complete in this genome
* Galactose degradation, Leloir pathway, galactose => alpha-D-glucose-1P (M00632)
* UDP-Gal biosynthesis, Gal => UDP-Gal (M00554)
* UDP-Galf biosynthesis, UDP-Glc => UDP-Galf (M01004)
